S-adenosylmethioninamine biosynthesis in Actinidia chinensis var. chinensis

Class: Amine and polyamine biosynthesis. Proteins placed by automatic annotation (unreviewed entries).

Sub-pathway: S-adenosylmethioninamine from S-adenosyl-L-methionine
Step 1 of 1: adenosylmethionine decarboxylase (EC 4.1.1.50). Genes: CEY00_Acc32995 (A0A2R6P4I8), CEY00_Acc30818 (A0A2R6P9V2), CEY00_Acc31250 (A0A2R6PB27), CEY00_Acc28573 (A0A2R6PH70), CEY00_Acc27263 (A0A2R6PK08), CEY00_Acc14119 (A0A2R6QQW6), CEY00_Acc10095 (A0A2R6R4Y5), CEY00_Acc05840 (A0A2R6RKK4), CEY00_Acc04011 (A0A2R6RUC7), CEY00_Acc04315 (A0A2R6RV48), CEY00_Acc02251 (A0A2R6RYF3)
  S-adenosyl-L-methionine + H(+) = S-adenosyl 3-(methylsulfanyl)propylamine + CO2 [RHEA:15981]
